Tetrahydrofolate interconversion in Butyrivibrio fibrisolvens

Class: One-carbon metabolism. Proteins placed by automatic annotation (unreviewed entries).

Member: glycine hydroxymethyltransferase (EC 2.1.2.1). Genes: glyA (CPT75_10330, A0A317G086)
  (6R)-5,10-methylene-5,6,7,8-tetrahydrofolate + glycine + H2O = (6S)-5,6,7,8-tetrahydrofolate + L-serine [RHEA:15481]
Member: formate--tetrahydrofolate ligase (EC 6.3.4.3). Genes: fhs (CPT75_17090, A0A317G7F8)
  (6S)-5,6,7,8-tetrahydrofolate + formate + ATP = (6R)-10-formyltetrahydrofolate + ADP + phosphate [RHEA:20221]
Member: methenyltetrahydrofolate cyclohydrolase (EC 3.5.4.9); methylenetetrahydrofolate dehydrogenase (NADP(+)) (EC 1.5.1.5). Genes: folD (CPT75_01250, A0A317FVP7)
  (6R)-5,10-methenyltetrahydrofolate + H2O = (6R)-10-formyltetrahydrofolate + H(+) [RHEA:23700]
  (6R)-5,10-methylene-5,6,7,8-tetrahydrofolate + NADP(+) = (6R)-5,10-methenyltetrahydrofolate + NADPH [RHEA:22812]
Other members. Genes: CPT75_16170 (A0A317G3I9)
